Organism: Marchantia polymorpha
Source: MapMan bin assignment (PLAZA 5.0)

Genes assigned to this bin (1):
- Mapoly0129s0024

MapMan bin: Photosynthesis > photorespiration > glycine decarboxylase complex > aminomethyltransferase component T-protein
Identifier: 1.3.4.2
Parent bin: Photosynthesis > photorespiration > glycine decarboxylase complex
